Polypeptide chain elongation in Lentilactobacillus kisonensis DSM 19906 = JCM 15041

Class: Protein biosynthesis. Proteins placed by automatic annotation (unreviewed entries).

Other members. Genes: efp (FC98_GL000206, A0A0R1NT75)
